# Phytohormone action > salicylic acid > biosynthesis > isochorismate synthase

Organism: Spirodela polyrhiza
Source: MapMan bin assignment (PLAZA 5.0)

Genes assigned to this bin (1):
- Spipo8G0033400

Identifier: 11.8.1.1
Parent bin: Phytohormone action > salicylic acid > biosynthesis
